Cell wall organisation > cellulose > cellulose synthase complex (CSC) > CSC components
Elaeis guineensis, MapMan bin assignment (PLAZA 5.0)

Identifier: 21.1.1.1
Parent bin: Cell wall organisation > cellulose > cellulose synthase complex (CSC)
Child terms with annotated genes: Cell wall organisation > cellulose > cellulose synthase complex (CSC) > CSC components > cellulose synthase (CesA) (13); Cell wall organisation > cellulose > cellulose synthase complex (CSC) > CSC components > class-A endo-1,4-beta-glucanase (KOR) (6)

Cell wall organisation > cellulose > cellulose synthase complex (CSC) > CSC components > cellulose synthase (CesA) (13):
p5.00_sc00004_p0093, p5.00_sc00018_p0026, p5.00_sc00019_p0112, p5.00_sc00039_p0017, p5.00_sc00043_p0058, p5.00_sc00071_p0055, p5.00_sc00072_p0103, p5.00_sc00080_p0088, p5.00_sc00130_p0013, p5.00_sc00220_p0019, p5.00_sc00221_p0010, p5.00_sc00303_p0001, p5.00_sc00644_p0002

Cell wall organisation > cellulose > cellulose synthase complex (CSC) > CSC components > class-A endo-1,4-beta-glucanase (KOR) (6):
p5.00_sc00944_p0001, p5.00_sc00006_p0166, p5.00_sc00057_p0077, p5.00_sc00034_p0102, p5.00_sc00033_p0157, p5.00_sc00007_p0155
